RNA processing > mRNA silencing > miRNA pathway > miRNA degradation > uridylyltransferase (URT1)
Spirodela polyrhiza, MapMan bin assignment (MapMan store resource 545)

Identifier: 16.5.2.3.2
Parent bin: RNA processing > mRNA silencing > miRNA pathway > miRNA degradation

Genes assigned to this bin (1):
- spipo1g0116400
